Organism: Paenibacillus xylanivorans. Proteins placed by automatic annotation (unreviewed entries).

Sub-pathway: phenylpyruvate from prephenate
Step 1 of 1: prephenate dehydratase (EC 4.2.1.51). Genes: pheA (AMS66_23335, A0A0M9BLF7)
  prephenate + H(+) = 3-phenylpyruvate + CO2 + H2O [RHEA:21648]

Pathway: L-phenylalanine biosynthesis (amino-acid biosynthesis) in Paenibacillus xylanivorans.
